Organism: Coffea canephora
Source: MapMan bin assignment (PLAZA 5.0)

Genes assigned to this bin (2):
- Cc00_g35320
- Cc09_g10710

MapMan bin: RNA processing > organelle machinery > RNA modification > C-to-U RNA editing > PPR-type RNA editing factor activities > RNA editing factor (REME1)
Identifier: 16.11.3.3.4.23
Parent bin: RNA processing > organelle machinery > RNA modification > C-to-U RNA editing > PPR-type RNA editing factor activities
